N-acetylneuraminate metabolism in Auraticoccus cholistanensis

Class: Amino-sugar metabolism. Proteins placed by automatic annotation (unreviewed entries).

Member: N-acylneuraminate cytidylyltransferase (EC 2.7.7.43). Genes: GC722_08320 (A0A6A9USX5)
  an N-acylneuraminate + CTP = a CMP-N-acyl-beta-neuraminate + diphosphate [RHEA:11344]
